# Monobactam biosynthesis - Paenibacillus graminis
KEGG pathway pgm00261
Organism: Paenibacillus graminis (Prokaryotes > Bacteria > Bacilli > Paenibacillus)
The steps and any description are KEGG's general ones. This genome's genes are matched to them by orthology.
Class: Metabolism > Biosynthesis of other secondary metabolites

Monobactams are beta-lactam antibiotics containing a monocyclic beta-lactam nucleus, which is structurally different from penicillin and cephalosporin core structures with another fused ring. This diagram shows biosynthesis of nocardicin A, a naturally occurring monobactam, via the pentapeptide formed by condensation of L-4-hydroxyphenylglycine (L-pHPG), L-arginine and L-serine. Other naturally occurring monobactams are also shown but the biosynthetic pathway is not yet fully characterized. Sulfazecin and other 3-aminomonobactamic acid derivatives are derived from serine or threonine, and tabtoxinine-beta-lactam is a phytotoxin. Aztreonam, a synthetic monobactam originally isolated as SQ 26,180 from Chromobacterium violaceum, is the first clinically used monobactam.

## Reactions
- L-Aspartate => 4-Phospho-L-aspartate. ATP + L-Aspartate <=> ADP + 4-Phospho-L-aspartate (R00480, EC 2.7.2.4). Catalysed by aspartate kinase: PGRAT_18330, PGRAT_21850.
- Sulfate => Adenylyl sulfate. ATP + Sulfate <=> Diphosphate + Adenylyl sulfate (R00529, EC 2.7.7.4). Catalysed by sulfate adenylyltransferase: sat (PGRAT_29160).
- Pyruvate + L-Aspartate 4-semialdehyde => (2S,4S)-4-Hydroxy-2,3,4,5-tetrahydrodipicolinate. L-Aspartate 4-semialdehyde + Pyruvate <=> (2S,4S)-4-Hydroxy-2,3,4,5-tetrahydrodipicolinate + H2O (R10147, EC 4.3.3.7). Catalysed by 4-hydroxy-tetrahydrodipicolinate synthase: PGRAT_18190, PGRAT_18325.
- (2S,4S)-4-Hydroxy-2,3,4,5-tetrahydrodipicolinate => 2,3,4,5-Tetrahydrodipicolinate. 2,3,4,5-Tetrahydrodipicolinate + NAD+ + H2O <=> (2S,4S)-4-Hydroxy-2,3,4,5-tetrahydrodipicolinate + NADH + H+ (R04198, EC 1.17.1.8). Catalysed by 4-hydroxy-tetrahydrodipicolinate reductase: PGRAT_20715.
- (2S,4S)-4-Hydroxy-2,3,4,5-tetrahydrodipicolinate => 2,3,4,5-Tetrahydrodipicolinate. 2,3,4,5-Tetrahydrodipicolinate + NADP+ + H2O <=> (2S,4S)-4-Hydroxy-2,3,4,5-tetrahydrodipicolinate + NADPH + H+ (R04199, EC 1.17.1.8). Catalysed by 4-hydroxy-tetrahydrodipicolinate reductase: PGRAT_20715.

## Other genes on the map
- PGRAT_13970: aspartate-semialdehyde dehydrogenase [K00133; EC 1.2.1.11]
